Pathway: Starch and sucrose metabolism - Marinicellulosiphila megalodicopiae
KEGG pathway mmeg00500
Organism: Marinicellulosiphila megalodicopiae (Prokaryotes > Bacteria > other Gammaproteobacteria > Marinicellulosiphila)
Projected from a reference pathway through KEGG orthologs, so not all of it need apply to this organism.
Only part of this genome's gene assignments is listed here.
Class: Metabolism > Carbohydrate metabolism

Reactions
- D-Glucose 1-phosphate => ADP-glucose. ATP + D-Glucose 1-phosphate <=> Diphosphate + ADP-glucose (R00948, EC 2.7.7.27). Catalysed by glucose-1-phosphate adenylyltransferase: TYM08_P2901.
- D-Glucose 6-phosphate <=> D-Fructose 6-phosphate (R00771, EC 5.3.1.9). Catalysed by glucose-6-phosphate isomerase: TYM08_P0744.
- Cellulose => Cellodextrin. Cellulose + H2O <=> Cellulose + Cellodextrin (R11307, EC 3.2.1.4). Catalysed by endoglucanase: TYM08_P0071.
- Cellodextrin <=> Cellobiose (R11308, EC 3.2.1.4). Catalysed by endoglucanase: TYM08_P0071.
- D-Fructose => D-Fructose 6-phosphate. ATP + D-Fructose <=> ADP + D-Fructose 6-phosphate (R00760, EC 2.7.1.4). Catalysed by fructokinase: TYM08_P0556.

Modules complete in this genome
- Glycogen biosynthesis, glucose-1P => glycogen/starch (M00854)
